Lipoprotein biosynthesis (diacylglyceryl transfer) in Acetohalobium arabaticum DSM 5501

Class: Protein modification. Proteins placed by automatic annotation (unreviewed entries).

Member: phosphatidylglycerol--prolipoprotein diacylglyceryl transferase (EC 2.5.1.145). Genes: lgt (Acear_2306, D9QUI6)
  L-cysteinyl-[prolipoprotein] + a 1,2-diacyl-sn-glycero-3-phospho-(1'-sn-glycerol) = an S-1,2-diacyl-sn-glyceryl-L-cysteinyl-[prolipoprotein] + sn-glycerol 1-phosphate + H(+) [RHEA:56712]
